Organism: Dysosmobacter welbionis J115, genome GCF_005121165.3 (Clostridia); 5 of 9 orthologous groups of one pathway present.

- SecE, Preprotein translocase subunit SecE (COG0690): EIO64_RS16830 (WP_021747854.1, 70 aa)
- SecY, Preprotein translocase subunit SecY (COG0201): EIO64_RS06225 (WP_021749648.1, 438 aa)
- Srp, Signal recognition particle GTPase Srp/Ffh (COG0541): EIO64_RS16655 (WP_021749088.1, 455 aa)
- FtsY, Signal recognition particle GTPase FtsY (COG0552): EIO64_RS03165 (WP_021750963.1, 290 aa)
- YidC, Membrane protein insertase Oxa1/YidC/SpoIIIJ (COG0706): EIO64_RS10550 (WP_021751150.1, 376 aa)
Not found in this genome: SecA (COG0653), SecB (COG1952), SecG (COG1314), Oxa1 (COG1422)

Pathway or system: Sec pathway.
